Beta-ketoadipate pathway in Quadrisphaera granulorum

Class: Aromatic compound metabolism. Proteins placed by automatic annotation (unreviewed entries).

Sub-pathway: 5-oxo-4,5-dihydro-2-furylacetate from catechol
Step 3 of 3: muconolactone Delta-isomerase (EC 5.3.3.4). Genes: BXY45_1526 (A0A315ZLA0), BXY45_10850 (A0A316A933)
  (S)-muconolactone = (4,5-dihydro-5-oxofuran-2-yl)-acetate [RHEA:12348]
